Fatty acid oxidation in Propionibacterium avidum ATCC 25577
Subsystem of AGORA2 Propionibacterium avidum ATCC 25577, a genome-scale metabolic model of Propionibacterium avidum ATCC 25577, version 2.01. It holds 3 reactions and 4 genes.
Reactions are grouped by the subsystem they have in other AGORA2 strains.

- H2O + O-Acylcarnitine ⇌ R total + L-Carnitine + H+ in the cytoplasm. O-Acylcarnitine acylhydrolase, encoded by WP_021107629.1.
- acyl carrier protein + Acetyl-CoA ⇌ Acetyl-ACP + CoA in the cytoplasm. Acetyl Coenzyme A Acp Transacylase (EC 2.3.1.38), encoded by HMPREF9153_RS09570 and HMPREF9153_RS09560.
- acyl carrier protein + Malonyl-CoA ⇌ CoA + Malonyl-[acyl-carrier protein] in the cytoplasm. Malonyl Coenzyme A-Acp Transacylase (EC 2.3.1.85), encoded by HMPREF9153_RS09555.